# Glycosphingolipid biosynthesis - ganglio series - Penicillium psychrofluorescens
KEGG pathway ppsf00604
Organism: Penicillium psychrofluorescens (Eukaryotes > Fungi > Ascomycetes > Eurotiomycetes)
Genes are placed on KEGG's reference pathway by orthology. The organism may not use every step.
Only part of this genome's gene assignments is listed here.
Class: Metabolism > Glycan biosynthesis and metabolism

Reactions:
  GM1 => GM2. GM1 + H2O <=> GM2 + D-Galactose (R06010, EC 3.2.1.23). Catalysed by beta-galactosidase: PFLUO_LOCUS3612 (300789356).
